Fatty acid biosynthesis in Microcella putealis

Class: Lipid metabolism. Proteins placed by automatic annotation (unreviewed entries).

Member: beta-ketoacyl-[acyl-carrier-protein] synthase III (EC 2.3.1.180). Genes: fabH (EV141_0216, A0A4Q7LWB8)
  malonyl-[ACP] + acetyl-CoA + H(+) = 3-oxobutanoyl-[ACP] + CO2 + CoA [RHEA:12080]
Member: beta-ketoacyl-[acyl-carrier-protein] synthase I (EC 2.3.1.41); beta-ketoacyl-[acyl-carrier-protein] synthase II (EC 2.3.1.179). Genes: EV141_0218 (A0A4Q7LWR4)
  a fatty acyl-[ACP] + malonyl-[ACP] + H(+) = a 3-oxoacyl-[ACP] + holo-[ACP] + CO2 [RHEA:22836]
  (9Z)-hexadecenoyl-[ACP] + malonyl-[ACP] + H(+) = 3-oxo-(11Z)-octadecenoyl-[ACP] + holo-[ACP] + CO2 [RHEA:55040]
Other members. Genes: acpP (EV141_0217, A0A4Q7LX22)
